SLC3A2/4F2hc Large neutral amino acids transporter small subunit 1

Organism: Rattus norvegicus

Subunits:
Large neutral amino acids transporter small subunit 1 (Slc7a5, UniProt Q9QWL4). Sodium-independent, high-affinity transport of large neutral amino acids such as phenylalanine, tyrosine, leucine, arginine and tryptophan, when associated with SLC3A2/4F2hc. Involved in cellular amino acid uptake. Acts as an amino acid exchanger. Involved in the transport of L-DOPA across the blood-brain barrier, and that of thyroid hormones triiodothyronine (T3) and thyroxine (T4) across the cell membrane. Plays a role in neuronal cell proliferation (neurogenesis) in brain. Involved in the uptake of methylmercury (MeHg) when administered as the L-cysteine or D,L-homocysteine complexes, and hence plays a role in metal ion homeostasis and toxicity. Involved in the cellular activity of small molecular weight nitrosothiols, via the stereoselective transport of L-nitrosocysteine (L-CNSO) across the transmembrane. Mediates blood-to-retina L-leucine transport across the inner blood-retinal barrier which in turn may play a key role in maintaining large neutral amino acids as well as neurotransmitters in the neural retina. Acts as the major transporter of tyrosine in fibroblasts. When associated with LAPTM4B, recruits SLC3A2 and SLC7A5 to lysosomes to promote leucine uptake into these organelles and is required for mTORC1 activation (By similarity).
4F2 cell-surface antigen heavy chain (Slc3a2, UniProt Q794F9). Required for the function of light chain amino-acid transporters. Involved in sodium-independent, high-affinity transport of large neutral amino acids such as phenylalanine, tyrosine, leucine, arginine and tryptophan. Involved in guiding and targeting of LAT1 and LAT2 to the plasma membrane. When associated with SLC7A6 or SLC7A7 acts as an arginine/glutamine exchanger, following an antiport mechanism for amino acid transport, influencing arginine release in exchange for extracellular amino acids. Plays a role in nitric oxide synthesis in human umbilical vein endothelial cells (HUVECs) via transport of L-arginine. Required for normal and neoplastic cell growth. When associated with SLC7A5/LAT1, is also involved in the transport of L-DOPA across the blood-brain barrier, and that of thyroid hormones triiodothyronine (T3) and thyroxine (T4) across the cell membrane in tissues such as placenta. Involved in the uptake of methylmercury (MeHg) when administered as the L-cysteine or D,L-homocysteine complexes, and hence plays a role in metal ion homeostasis and toxicity. When associated with SLC7A5 or SLC7A8, involved in the cellular activity of small molecular weight nitrosothiols, via the stereoselective transport of L-nitrosocysteine (L-CNSO) across the transmembrane. Together with ICAM1, regulates the transport activity LAT2 in polarized intestinal cells, by generating and delivering intracellular signals. When associated with SLC7A5, plays an important role in transporting L-leucine from the circulating blood to the retina across the inner blood-retinal barrier. When associated with LAPTM4B, recruits SLC3A2 and SLC7A5 to lysosomes to promote leucine uptake into these organelles and is required for mTORC1 activation (By similarity).

Transport:
Large Neutral Amino Acids: Cytosol => Extracellular Space; transporter in Cell Membrane